KBase model GCF_001314225.1: Arginine and proline metabolism
Organism: Microbacterium sp. No. 7
24 reactions and 41 genes.
The model file names no subsystems; reactions are grouped by the subsystem or pathway that their identifiers have in BiGG, VMH, KEGG or MetaCyc, so a group may be only a fragment of its pathway.

reaction | equation | compartment | EC | gene rule | PMID
rxn01637_c0: N2-Acetyl-L-ornithine:2-oxoglutarate aminotransferase | 2-Oxoglutarate + N-Acetylornithine ⇌ L-Glutamate + 2-Acetamido-5-oxopentanoate | cytosol | 2.6.1.11 | AOA12_RS13995 | -
rxn00179_c0: ATP:L-glutamate 5-phosphotransferase | ATP + L-Glutamate ⇌ ADP + L-Glutamyl 5-phosphate | cytosol | 2.7.2.11 | AOA12_RS12195 | -
rxn02373_c0: L-glutamate-5-semialdehyde:NADP+ 5-oxidoreductase (phosphorylating) | NADPH + H+ + L-Glutamyl 5-phosphate → NADP + Phosphate + L-Glutamate5-semialdehyde | cytosol | 1.2.1.41 | AOA12_RS12190 | -
rxn02374_c0: L-glutamate 5-semialdehyde dehydratase (spontaneous) | L-Glutamate5-semialdehyde → H2O + H+ + 1-Pyrroline-5-carboxylate | cytosol | - | - | -
rxn09188_c0: Proline dehydrogenase | FAD + L-Proline ⇌ FADH2 + 1-Pyrroline-5-carboxylate | cytosol | 1.5.99.8 | AOA12_RS20865 | -
rxn00931_c0: L-Proline:NADP+ 5-oxidoreductase | NADP + L-Proline ⇌ NADPH + 2 H+ + 1-Pyrroline-5-carboxylate | cytosol | 1.5.1.2 | AOA12_RS02275 and AOA12_RS16830 | -
rxn00929_c0: L-Proline:NAD+ 5-oxidoreductase | NAD + L-Proline ⇌ NADH + 2 H+ + 1-Pyrroline-5-carboxylate | cytosol | 1.5.1.2 | AOA12_RS02275 and AOA12_RS16830 | -
rxn00467_c0: L-Ornithine:2-oxo-acid aminotransferase | 2-Oxoglutarate + Ornithine ⇌ L-Glutamate + L-Glutamate5-semialdehyde | cytosol | 2.6.1.13 | AOA12_RS02875 | -
rxn00192_c0: Acetyl-CoA:L-glutamate N-acetyltransferase | Acetyl-CoA + L-Glutamate → CoA + H+ + N-Acetyl-L-glutamate | cytosol | 2.3.1.1 | AOA12_RS19350 and AOA12_RS19095 | -
rxn01636_c0: N2-Acetyl-L-ornithine:L-glutamate N-acetyltransferase | L-Glutamate + N-Acetylornithine ⇌ Ornithine + N-Acetyl-L-glutamate | cytosol | 2.3.1.35 | AOA12_RS14005 | -
rxn00471_c0: L-ornithine ammonia-lyase (cyclizing; L-proline-forming) | Ornithine → NH3 + L-Proline | cytosol | 4.3.1.12 | AOA12_RS09410 and AOA12_RS16205 | -
rxn00469_c0: N2-Acetyl-L-ornithine amidohydrolase | H2O + N-Acetylornithine ⇌ Acetate + Ornithine | cytosol | 3.5.1.14, 3.5.1.16 | AOA12_RS05640 | -
rxn01019_c0: Carbamoyl-phosphate:L-ornithine carbamoyltransferase | Ornithine + Carbamoylphosphate → Phosphate + H+ + Citrulline | cytosol | 2.1.3.3 | AOA12_RS13990 | -
rxn00470_c0: L-ornithine carboxy-lyase (putrescine-forming) | Ornithine + H+ → CO2 + Putrescine | cytosol | 4.1.1.17 | - | -
rxn01917_c0: ATP:N-acetyl-L-glutamate 5-phosphotransferase | ATP + N-Acetyl-L-glutamate ⇌ ADP + n-acetylglutamyl-phosphate | cytosol | 2.7.2.8 | AOA12_RS14000 | -
rxn02465_c0: N-acetyl-L-glutamate-5-semialdehyde:NADP+ 5-oxidoreductase (phosphrylating) | NADPH + H+ + n-acetylglutamyl-phosphate → NADP + Phosphate + 2-Acetamido-5-oxopentanoate | cytosol | 1.2.1.38 | AOA12_RS14010 | -
rxn00183_c0: L-Glutamate 5-semialdehyde:NAD+ oxidoreductase | H2O + NAD + L-Glutamate5-semialdehyde → NADH + L-Glutamate + 2 H+ | cytosol | 1.2.1.88, 1.5.1.12 | AOA12_RS20865 | -
rxn00405_c0: L-arginine carboxy-lyase (agmatine-forming) | L-Arginine + H+ → CO2 + Agmatine | cytosol | 4.1.1.19 | AOA12_RS10125 | -
rxn01029_c0: Agmatine iminohydrolase | H2O + Agmatine → NH3 + N-Carbamoylputrescine | cytosol | 3.5.3.12 | AOA12_RS09175 | -
rxn00394_c0: L-Arginine amidinohydrolase | H2O + L-Arginine → Ornithine + Urea | cytosol | 3.5.3.1 | AOA12_RS15270 | -
rxn02359_c0: trans-4-Hydroxy-L-proline:(acceptor) oxidoreductase | FAD + trans-4-Hydroxy-L-proline ⇌ FADH2 + 3-Hydroxy-L-1-pyrroline-5-carboxylate | cytosol | 1.5.-.- | AOA12_RS20865 | -
rxn01459_c0: 4-Aminobutyraldehyde:NAD+ oxidoreductase | H2O + NADP + 4-Aminobutanal → NADPH + 2 H+ + GABA | cytosol | 1.2.1.3 | AOA12_RS02825 and AOA12_RS02720 and AOA12_RS20975 and AOA12_RS04550 and AOA12_RS19180 and AOA12_RS17885 and AOA12_RS02315 and AOA12_RS06445 and AOA12_RS04645 and AOA12_RS21030 and AOA12_RS04865 and AOA12_RS17450 and AOA12_RS14685 and AOA12_RS04975 and AOA12_RS02605 and AOA12_RS04785 and AOA12_RS20360 and AOA12_RS04855 and AOA12_RS18990 and AOA12_RS04965 and AOA12_RS00075 | -
rxn01851_c0: 4-aminobutanal:NAD+ 1-oxidoreductase | H2O + NAD + 4-Aminobutanal → NADH + 2 H+ + GABA | cytosol | 1.2.1.-, 1.2.1.19, 1.2.1.3 | AOA12_RS02825 and AOA12_RS02720 and AOA12_RS04550 and AOA12_RS20975 and AOA12_RS19180 and AOA12_RS17885 and AOA12_RS02315 and AOA12_RS06445 and AOA12_RS04645 and AOA12_RS21030 and AOA12_RS04865 and AOA12_RS17450 and AOA12_RS14685 and AOA12_RS04975 and AOA12_RS20360 and AOA12_RS04785 and AOA12_RS02605 and AOA12_RS04855 and AOA12_RS18990 and AOA12_RS04965 and AOA12_RS00075 | -
rxn00002_c0: Urea-1-carboxylate amidohydrolase | H2O + 3 H+ + Allophanate → 2 CO2 + 2 NH3 | cytosol | 3.5.1.54 | AOA12_RS12815 | -